Target: Cpq
Organism: Rattus norvegicus (translated from human by orthology)
Evidence: text mining, prediction, high-throughput screens or automatic expansion of pathway diagrams; not curated as such by hand
Identifier: Q6IRK9
Protein name: Carboxypeptidase Q

Text-mined or predicted regulation:
A0A0G2JSI8 regulates transcription of Cpq [HTRIdb, ReMap, DoRothEA confidence D; PMID 20610535]
Transcription factors without a cited paper, each regulates transcription of Cpq: A0A8I6ADX8, A0A8I6AE94, A0A8I6APA0, A6HB98, A6HC66, A6HID6, A6HJ62, A6IHU9, A6IUK8, A6JL60, A6K7B1, Arnt, Ascl1, Brf2, Cdx2, Cebpb, Erg, Foxa1, Foxo1, Gata1, Gata2, Gata3, Hmbox1, Mafb, Mafg, Meis1, Meis2, Myod1, Ncoa2, Ncoa3, Nfe2, Onecut1, Pdx1, Pou4f2, Runx1, Runx2, Sox11, Spi1, Zfp644 [ReMap, DoRothEA confidence D]; Esr1, Nfe2l1, Pgr [ARACNe-GTEx, ReMap, DoRothEA confidence C]; Hnf4a [HOCOMOCO, ReMap, DoRothEA confidence C]; Hnf4g [HOCOMOCO, JASPAR, ReMap, DoRothEA confidence C]; Mitf [PAZAR, DoRothEA confidence D]; Tal1 [ENCODE-proximal, ReMap, DoRothEA confidence D]